Organism: Lolium perenne
Source: MapMan bin assignment (PLAZA 5.0)

Plastidial mRNA chaperone (2):
V3.Lp_chr1_0G15688, V3.Lp_chr3_0G16074

Plastidial mRNA factor (1):
V3.Lp_chr3_0G14672

Plastidial mRNA factor (1):
V3.Lp_chr4_0G17160

Plastidial mRNA factor (1):
V3.Lp_chr1_0G12004

Plastidial mRNA factor (1):
V3.Lp_chr2_0G5788

Plastidial transcript stability factor (1):
V3.Lp_chr5_0G9386

Plastidial transcript stability factor (1):
V3.Lp_chr4_0G21920

Plastidial factor (1):
V3.Lp_chr7_0.1G7244

Mitochondrial transcript stability factor (1):
V3.Lp_chr2_0G17260

Plastidial rRNA factor (1):
V3.Lp_chr4_0G480

Plastidial factor (1):
V3.Lp_chr4_0G29710

MapMan bin: RNA processing > organelle machinery > post-transcriptional gene expression regulation
Identifier: 16.11.5
Parent bin: RNA processing > organelle machinery
Child terms with annotated genes: RNA processing > organelle machinery > post-transcriptional gene expression regulation > plastidial mRNA chaperone (RLSB/BSF) (2); RNA processing > organelle machinery > post-transcriptional gene expression regulation > plastidial mRNA processing factor (SOT5) (1); RNA processing > organelle machinery > post-transcriptional gene expression regulation > plastidial mRNA processing factor (DG1) (1); RNA processing > organelle machinery > post-transcriptional gene expression regulation > plastidial mRNA processing factor (CRP1) (1); RNA processing > organelle machinery > post-transcriptional gene expression regulation > plastidial mRNA processing factor (PPR10) (1); RNA processing > organelle machinery > post-transcriptional gene expression regulation > plastidial transcript stability factor (HCF152) (1); RNA processing > organelle machinery > post-transcriptional gene expression regulation > plastidial transcript stability factor (HCF107) (1); RNA processing > organelle machinery > post-transcriptional gene expression regulation > plastidial RNA processing factor (PPR287) (1); RNA processing > organelle machinery > post-transcriptional gene expression regulation > mitochondrial transcript stability factor (MTSF1) (1); RNA processing > organelle machinery > post-transcriptional gene expression regulation > plastidial rRNA processing factor (SOT1) (1); RNA processing > organelle machinery > post-transcriptional gene expression regulation > plastidial RNA processing factor (SVR7) (1)
